Organism: Phocaeicola salanitronis DSM 18170, genome GCF_000190575.1 (Bacteroidota); 2 of 37 orthologous groups of one pathway present.

- MltE, Lytic murein transglycosylase or regulatory protein (may contain LysM/invasin domain), includes type III secretion system proteins IagB/IpgF/YsaH (COG0741): BACSA_RS07265 (WP_013617461.1, 324 aa), BACSA_RS07465 (WP_013617498.1, 412 aa)
- YopM, Type III secretion system effector YopM, contains leucine-rich repeats (COG4886): BACSA_RS13485 (WP_013618589.1, 793 aa)
Not found in this genome: FlgN (COG3418), LcrH (COG6021), LcrQ (COG6030), SctA (COG6009), SctB (COG6010), SctD (COG6011), SctE (COG5613), SctF (COG6012), SctG (COG3126), SctI (COG6013), SctJ (COG4669), SctK (COG6014), SctL (COG1317), SctN (COG1157), SctO (COG6015), SctP (COG6016), SctQ (COG1886), SctR (COG4790), SctS (COG4794), SctT (COG4791), SctU (COG4792), SctV (COG4789), SctW (COG6017), SycN (COG6023), TyeA (COG6024), YlqH (COG2257), YopE (COG6025), YopH (COG5599), YopP (COG6026), YopR (COG6028), YopT (COG6029), YscB (COG6020), YscE (COG6019), YscG (COG6018), YscX (COG6022)

Pathway or system: Type III secretion system.
